Lipopolysaccharide biosynthesis in Pelistega suis

Class: Bacterial outer membrane biogenesis. Proteins placed by automatic annotation (unreviewed entries).

Member: 3-deoxy-8-phosphooctulonate synthase (EC 2.5.1.55). Genes: kdsA (HKX39_05705, A0A849P3N4)
  D-arabinose 5-phosphate + phosphoenolpyruvate + H2O = 3-deoxy-alpha-D-manno-2-octulosonate-8-phosphate + phosphate [RHEA:14053]
